tRNA modification in Tannerella forsythia 92A2

Genome GCF_000238215.1 (Bacteroidota); 33 of 67 orthologous groups present.

- DusA, tRNA-dihydrouridine synthase (COG0042; EC 1.3.1.91): BFO_RS04960 (WP_041590686.1, 334 aa)
  (1) 5,6-dihydrouridine(20) in tRNA + NADP(+) = uridine(20) in tRNA + NADPH + H(+). (2) 5,6-dihydrouridine(20) in tRNA + NAD(+) = uridine(20) in tRNA + NADH + H(+)
- MiaA, tRNA A37 N6-isopentenylltransferase MiaA (COG0324; EC 2.5.1.75): BFO_RS01185 (WP_014223724.1, 305 aa), BFO_RS05925 (WP_014224726.1, 299 aa)
  adenosine(37) in tRNA + dimethylallyl diphosphate = N(6)-dimethylallyladenosine(37) in tRNA + diphosphate
- MiaB, tRNA A37 methylthiotransferase MiaB (COG0621; EC 2.8.4.3): BFO_RS02035 (WP_014223907.1, 451 aa), BFO_RS02850 (WP_014224086.1, 437 aa), BFO_RS11890 (WP_014226002.1, 431 aa)
  N(6)-dimethylallyladenosine(37) in tRNA + (sulfur carrier)-SH + AH2 + 2 S-adenosyl-L-methionine = 2-methylsulfanyl-N(6)-dimethylallyladenosine(37) in tRNA + (sulfur carrier)-H + 5'-deoxyadenosine + L-methionine + A + S-adenosyl-L-homocysteine + 2 H(+)
- TsaB, tRNA A37 threonylcarbamoyladenosine modification protein TsaB (COG1214): BFO_RS09540 (WP_014225496.1, 227 aa)
- TsaC, tRNA A37 threonylcarbamoyladenosine synthetase subunit TsaC/SUA5/YrdC (COG0009; EC 2.7.7.87): BFO_RS07860 (WP_041591219.1, 187 aa), BFO_RS10780 (WP_014225753.1, 204 aa)
  L-threonine + hydrogencarbonate + ATP = L-threonylcarbamoyladenylate + diphosphate + H2O
- TsaD, tRNA A37 threonylcarbamoyltransferase TsaD (COG0533; EC 2.3.1.234): BFO_RS03725 (WP_014224275.1, 342 aa)
  L-threonylcarbamoyladenylate + adenosine(37) in tRNA = N(6)-L-threonylcarbamoyladenosine(37) in tRNA + AMP + H(+)
- TsaE, tRNA A37 threonylcarbamoyladenosine biosynthesis protein TsaE (COG0802): BFO_RS04035 (WP_014224347.1, 140 aa)
- TcdA, tRNA A37 threonylcarbamoyladenosine dehydratase (COG1179): BFO_RS09905 (WP_014225579.1, 251 aa)
- TrmB, tRNA G46 N7-methylase TrmB (COG0220; EC 2.1.1.33): BFO_RS12415 (WP_014226116.1, 253 aa)
  guanosine(46) in tRNA + S-adenosyl-L-methionine = N(7)-methylguanosine(46) in tRNA + S-adenosyl-L-homocysteine
- TrmD, tRNA G37 N-methylase TrmD (COG0336; EC 2.1.1.228): BFO_RS08165 (WP_041590801.1, 224 aa)
  guanosine(37) in tRNA + S-adenosyl-L-methionine = N(1)-methylguanosine(37) in tRNA + S-adenosyl-L-homocysteine + H(+)
- MnmA, tRNA U34 2-thiouridine synthase MnmA/TrmU, contains the PP-loop ATPase domain (COG0482; EC 2.8.1.13): BFO_RS06965 (WP_041591187.1, 354 aa)
  S-sulfanyl-L-cysteinyl-[protein] + uridine(34) in tRNA + AH2 + ATP = 2-thiouridine(34) in tRNA + L-cysteinyl-[protein] + A + AMP + diphosphate + H(+)
- MnmE, tRNA U34 5-carboxymethylaminomethyl modifying GTPase MnmE/TrmE (COG0486): BFO_RS02375 (WP_041591055.1, 468 aa)
- MnmG, tRNA U34 5-carboxymethylaminomethyl modifying enzyme MnmG/GidA (COG0445): BFO_RS04810 (WP_014224513.1, 625 aa)
- PcnB, tRNA nucleotidyltransferase/poly(A) polymerase (COG0617; EC 2.7.7.72): BFO_RS06390 (WP_014224827.1, 475 aa)
  a tRNA precursor + 2 CTP + ATP = a tRNA with a 3' CCA end + 3 diphosphate
- QueA, S-adenosylmethionine:tRNA-ribosyltransferase-isomerase (queuine synthetase) (COG0809; EC 2.4.99.17): BFO_RS05005 (WP_041590691.1, 98 aa), BFO_RS05635 (WP_041591149.1, 405 aa), BFO_RS07705 (WP_014225102.1, 349 aa)
  7-aminomethyl-7-carbaguanosine(34) in tRNA + S-adenosyl-L-methionine = epoxyqueuosine(34) in tRNA + adenine + L-methionine + 2 H(+)
- QueC, 7-cyano-7-deazaguanine synthase (queuosine biosynthesis) (COG0603; EC 6.3.4.20): BFO_RS10365 (WP_014225671.1, 228 aa)
  7-carboxy-7-carbaguanine + NH4(+) + 2 ATP = 7-cyano-7-carbaguanine + 2 AMP + 2 diphosphate + 2 H(+)
- QueFC, NADPH-dependent 7-cyano-7-deazaguanine reductase QueF, C-terminal domain (COG0780; EC 1.7.1.13): BFO_RS09380 (WP_014225461.1, 157 aa)
  7-aminomethyl-7-carbaguanine + 2 NADP(+) = 7-cyano-7-carbaguanine + 2 NADPH + 3 H(+)
- SpoU, tRNA G18 (ribose-2'-O)-methylase SpoU (COG0566; EC 2.1.1.34): BFO_RS03670 (WP_014224262.1, 254 aa), BFO_RS08200 (WP_041591227.1, 180 aa), BFO_RS10425 (WP_014225680.1, 250 aa)
  guanosine(18) in tRNA + S-adenosyl-L-methionine = 2'-O-methylguanosine(18) in tRNA + S-adenosyl-L-homocysteine + H(+)
- TadA, tRNA(Arg) A34 adenosine deaminase TadA (COG0590; EC 3.5.4.33): BFO_RS08150 (WP_014225206.1, 146 aa)
  adenosine(34) in tRNA + H2O + H(+) = inosine(34) in tRNA + NH4(+)
- RluF, tRNA(Tyr)-35 pseudouridylate synthase RluF (COG1187): BFO_RS14690 (WP_014223595.1, 432 aa)
- Tgt, Queuine/archaeosine tRNA-ribosyltransferase (COG0343; EC 2.4.2.29): BFO_RS09865 (WP_014225570.1, 376 aa)
  7-aminomethyl-7-carbaguanine + guanosine(34) in tRNA = 7-aminomethyl-7-carbaguanosine(34) in tRNA + guanine
- TilS, tRNA(Ile)-lysidine synthase TilS/MesJ or tRNA-C32 2-thiocytidine synthase TtcA (COG0037; EC 6.3.4.19;EC 2.8.1.-): BFO_RS11095 (WP_041590891.1, 439 aa)
  cytidine(34) in tRNA(Ile2) + L-lysine + ATP = lysidine(34) in tRNA(Ile2) + AMP + diphosphate + H(+)
- Trm4, tRNA-C34 or C48 C5-methylase Trm4/Trm9 (COG0144; EC:2.1.1.229;EC 2.1.1.-): BFO_RS08810 (WP_014225341.1, 448 aa)
  5-(carboxymethyl)uridine(34) in tRNA + S-adenosyl-L-methionine = 5-(2-methoxy-2-oxoethyl)uridine(34) in tRNA + S-adenosyl-L-homocysteine
- TrmA, tRNA/tmRNA/rRNA uracil-C5-methylase, TrmA/RlmC/RlmD family (COG2265; EC 2.1.1.35;EC 2.1.1.189;EC 2.1.1.190): BFO_RS07555 (WP_041590777.1, 399 aa), BFO_RS12270 (WP_014226085.1, 472 aa)
  uridine(54) in tRNA + S-adenosyl-L-methionine = 5-methyluridine(54) in tRNA + S-adenosyl-L-homocysteine + H(+); uridine(747) in 23S rRNA + S-adenosyl-L-methionine = 5-methyluridine(747) in 23S rRNA + S-adenosyl-L-homocysteine + H(+); uridine(1939) in 23S rRNA + S-adenosyl-L-methionine = 5-methyluridine(1939) in 23S rRNA + S-adenosyl-L-homocysteine + H(+)
- Dcm, tRNA-C38 C5-methylase DNMT2/TRDMT1 (COG0270; EC 2.1.1.204): BFO_RS02800 (WP_014224079.1, 421 aa)
  cytidine(38) in tRNA + S-adenosyl-L-methionine = 5-methylcytidine(38) in tRNA + S-adenosyl-L-homocysteine + H(+)
- CmoM, tRNA-U34 5-carboxymethoxyuridine methylase CmoM (COG2227; EC:2.1.1.-): BFO_RS03025 (WP_014224123.1, 267 aa), BFO_RS14475 (WP_014225309.1, 270 aa), BFO_RS14880 (WP_074449665.1, 167 aa)
- TapT, tRNA-U47 aminocarboxypropyltransferase TapT (COG1187; EC:2.5.1.25): BFO_RS14690 (WP_014223595.1, 432 aa)
  a uridine in tRNA + S-adenosyl-L-methionine = a 3-[(3S)-3-amino-3-carboxypropyl]uridine in tRNA + S-methyl-5'-thioadenosine + H(+)
- TrmN6, tRNA1(Val) A37 N6-methylase TrmN6 (COG4123; EC 2.1.1.223): BFO_RS11230 (WP_046472689.1, 248 aa)
  adenosine(37) in tRNA1(Val) + S-adenosyl-L-methionine = N(6)-methyladenosine(37) in tRNA1(Val) + S-adenosyl-L-homocysteine + H(+)
- TrmR, tRNA 5-hydroxyU34 O-methylase TrmR/YrrM (COG4122; EC 2.1.1.-): BFO_RS06355 (WP_014224818.1, 209 aa)
- Trm14, tRNA-G6 N2-methylase Trm14 (COG0116; EC 2.1.1.256): BFO_RS04410 (WP_080561842.1, 438 aa)
  guanosine(6) in tRNA + S-adenosyl-L-methionine = N(2)-methylguanosine(6) in tRNA + S-adenosyl-L-homocysteine + H(+)
- TruA, tRNA-U38,U39,U40 pseudouridine synthase TruA (COG0101; EC 5.4.99.12): BFO_RS00130 (WP_014223513.1, 252 aa)
  uridine(38/39/40) in tRNA = pseudouridine(38/39/40) in tRNA
- TruB, tRNA-U55 pseudouridine synthase TruB (COG0130; EC 5.4.99.25): BFO_RS07700 (WP_014225101.1, 239 aa)
  uridine(55) in tRNA = pseudouridine(55) in tRNA
- Tyw1, Wyosine [tRNA(Phe)-imidazoG37] synthetase (COG0731; EC 4.1.3.44): BFO_RS04445 (WP_014224433.1, 260 aa)
  N(1)-methylguanosine(37) in tRNA(Phe) + pyruvate + S-adenosyl-L-methionine = 4-demethylwyosine(37) in tRNA(Phe) + 5'-deoxyadenosine + L-methionine + CO2 + H2O
Not found in this genome: MiaE (COG4445), Bud32 (COG3642), Pcc1 (COG2892), Trm11 (COG1041), MnmC (COG4121), QueD (COG0720), QueE (COG0602), QueG (COG1600), CCA1 (COG1746), Cgi121 (COG1617), Gcd14 (COG2519), Pus10 (COG1258), SEN2 (COG1676), SelU (COG2603), Tan1 (COG1818), Thg1 (COG4021), TiaS (COG1571), TmcA (COG1444), TmcAL (COG1323), Trl1 (COG5324), Trm5 (COG2520), Trm7 (COG0293), TrmFO (COG1206), TrmJ (COG0565), CmoB (COG0500), TrmK (COG2384), TrmL (COG0219), TrmO (COG1720), TrmY (COG1901), Trm1 (COG1867), Trm10 (COG2419), TruD (COG0585), Tyw3 (COG1590),  (COG2117)
